Organism: Physcomitrium patens
Source: MapMan bin assignment (PLAZA 5.0)

Genes assigned to this bin (3):
- LOC112280664 (transcription factor-like protein DPB)
- LOC112281457 (transcription factor-like protein DPB)
- LOC112290174 (transcription factor-like protein DPB)

MapMan bin: Cell cycle organisation > cell cycle control > regulation > MuvB/DREAM regulatory complexes > E2F-DP dimer > component DPa/b
Identifier: 13.1.2.1.4.2
Parent bin: Cell cycle organisation > cell cycle control > regulation > MuvB/DREAM regulatory complexes > E2F-DP dimer
